# Erwinia tasmaniensis Et1/99

Carbohydrate-active enzymes of this genome, by CAZy family (locus or protein name [GenBank protein]).
Taxonomy ID: 465817
Lineage: cellular organisms; Bacteria; Pseudomonadati; Pseudomonadota; Gammaproteobacteria; Enterobacterales; Erwiniaceae; Erwinia; Erwinia tasmaniensis
Glycoside Hydrolases (GH) in 34 proteins; GlycosylTransferases (GT) in 42 proteins; Polysaccharide Lyases (PL) in 2 proteins; Carbohydrate Esterases (CE) in 3 proteins; Auxiliary Activitys (AA) in 1 proteins; Carbohydrate-Binding Modules (CBM) in 5 proteins

GH1 (1): ETA_04790 [CAO95525.1]
GH2 (1): ETA_25680 [CAO97614.1]
GH3 (2): ETA_20090 [CAO97055.1]; ETA_22420 [CAO97288.1]
GH4 (1): ETA_14010 [CAO96447.1]
GH8 (1): ETA_33880 [CAO98434.1]
GH13 (3): ETA_14200 [CAO96466.1]; ETA_16540 [CAO96700.1]; ETA_32250 [CAO98271.1]
GH23 (4): ETA_06900 [CAO95736.1]; ETA_10060 [CAO96052.1]; ETA_19360 [CAO96982.1]; ETA_28480 [CAO97894.1]
GH23+CBM50+CBM50 (1): ETA_26380 [CAO97684.1]
GH24 (1): ETA_05770 [CAO95623.1]
GH28 (1): ETA_13860 [CAO96432.1]
GH32 (3): ETA_09550 [CAO96001.1]; ETA_18710 [CAO96917.1]; ETA_18900 [CAO96936.1]
GH37 (2): ETA_19330 [CAO96979.1]; ETA_30480 [CAO98094.1]
GH43 (1): ETA_08100 [CAO95856.1]
GH68 (1): levansucrase (LsC; EtLsc; ETA_34670) [CAO98513.1]
GH73 (1): ETA_20330 [CAO97079.1]
GH77 (1): ETA_32300 [CAO98276.1]
GH102 (1): ETA_27410 [CAO97787.1]
GH103 (1): ETA_26700 [CAO97716.1]
GH186 (2): ETA_20650 (OpgG) [CAO97111.1]; ETA_12180 (MdoD) [CAO96264.1]
GHnc (3): ETA_pET350040 [CAO94804.1]; ETA_pET450060 [CAO94950.1]; ETA_20180 [CAO97064.1]
GT2 (9): ETA_00710 [CAO95117.1]; ETA_00800 [CAO95126.1]; ETA_13250 [CAO96371.1]; ETA_13270 [CAO96373.1]; ETA_13420 [CAO96388.1]; ETA_19470 [CAO96993.1]; ETA_20640 [CAO97110.1]; ETA_23820 [CAO97428.1]; ETA_33920 [CAO98438.1]
GT4 (6): ETA_00750 [CAO95121.1]; ETA_00760 [CAO95122.1]; ETA_00820 [CAO95128.1]; ETA_13280 [CAO96374.1]; ETA_13310 [CAO96377.1]; ETA_13430 [CAO96389.1]
GT5 (1): ETA_32460 [CAO98292.1]
GT8 (1): ETA_13870 [CAO96433.1]
GT9 (6): ETA_00740 [CAO95120.1]; ETA_00770 [CAO95123.1]; ETA_00790 [CAO95125.1]; ETA_00830 [CAO95129.1]; ETA_00840 [CAO95130.1]; ETA_12550 [CAO96301.1]
GT19 (1): ETA_09030 [CAO95949.1]
GT20 (1): ETA_14570 (fragment) [CAO96503.1]
GT26 (1): ETA_02080 [CAO95254.1]
GT28 (1): ETA_07550 [CAO95801.1]
GT30 (1): ETA_00720 [CAO95118.1]
GT35 (1): ETA_32450 [CAO98291.1]
GT51 (3): ETA_03100 [CAO95356.1]; ETA_08640 [CAO95910.1]; ETA_32120 [CAO98258.1]
GT56 (1): ETA_02060 [CAO95252.1]
GT81 (1): ETA_20050 [CAO97051.1]
GT83 (1): ETA_23790 [CAO97425.1]
GT111+GT8 (1): ETA_13400 [CAO96386.1]
GT119 (2): ETA_23540 (MrdB) [CAO97400.1]; ETA_07540 (FtsW) [CAO95800.1]
GT120 (1): ETA_02070 (WzyE) [CAO95253.1]
GT121 (1): ETA_00810 (WaaL) [CAO95127.1]
GT122 (1): ETA_13260 (CpsC) [CAO96372.1]
PL3 (1): ETA_05410 [CAO95587.1]
PL38 (1): ETA_33840 [CAO98430.1]
CE4 (1): ETA_26300 [CAO97676.1]
CE9 (1): ETA_23320 [CAO97378.1]
CE11 (1): ETA_07610 (LpxC) [CAO95807.1]
AA10+CBM73 (1): ETA_07800 [CAO95826.1]
CBM5 (1): ETA_12830 [CAO96329.1]
CBM48+GH13 (2): ETA_32480 [CAO98294.1]; ETA_32490 [CAO98295.1]